Organism: Galactobacter caseinivorans. Proteins placed by automatic annotation (unreviewed entries).

Member: ribonucleoside-diphosphate reductase (EC 1.17.4.1). Genes: nrdE (DWQ67_11890, A0A496PH27), nrdF (DWQ67_11895, A0A496PH28)
  a 2'-deoxyribonucleoside 5'-diphosphate + [thioredoxin]-disulfide + H2O = a ribonucleoside 5'-diphosphate + [thioredoxin]-dithiol [RHEA:23252]

Pathway: DNA replication (genetic information processing) in Galactobacter caseinivorans.
